Organism: Dorcoceras hygrometricum
Source: PlantRegMap
Method: promoter scan with the factor's binding motif, no further support

Genes with the motif in their promoter (1640):
F511_00098 F511_00122 F511_00209 F511_00390 F511_00535 F511_00572 F511_00575 F511_00594 F511_00655 F511_00823 F511_01048 F511_01055 F511_01242 F511_01346 F511_01538 F511_01546 F511_01558 F511_01659 F511_01660 F511_01706 F511_01920 F511_01959 F511_01998 F511_02008 F511_02077
F511_02138 F511_02148 F511_02165 F511_02250 F511_02258 F511_02274 F511_02350 F511_02368 F511_02376 F511_02393 F511_02579 F511_02600 F511_02683 F511_02709 F511_02714 F511_02736 F511_02738 F511_02746 F511_02806 F511_02821 F511_02848 F511_03178 F511_03194 F511_03207 F511_03244
F511_03370 F511_03399 F511_03448 F511_03462 F511_03479 F511_03510 F511_03555 F511_03574 F511_03718 F511_03736 F511_03767 F511_03865 F511_03869 F511_03876 F511_03925 F511_03942 F511_03952 F511_03955 F511_03958 F511_03991 F511_04023 F511_04054 F511_04130 F511_04135 F511_04179
F511_04271 F511_04278 F511_04280 F511_04364 F511_04401 F511_04449 F511_04526 F511_04555 F511_04605 F511_04614 F511_04630 F511_04710 F511_04799 F511_04904 F511_04974 F511_05011 F511_05022 F511_05084 F511_05100 F511_05109 F511_05121 F511_05125 F511_05129 F511_05197 F511_05252
F511_05309 F511_05310 F511_05349 F511_05364 F511_05417 F511_05426 F511_05535 F511_05609 F511_05615 F511_05667 F511_05744 F511_05798 F511_05946 F511_06000 F511_06032 F511_06093 F511_06212 F511_06254 F511_06352 F511_06391 F511_06429 F511_06455 F511_06591 F511_06592 F511_06617
F511_06676 F511_06692 F511_06696 F511_06707 F511_06791 F511_06797 F511_06822 F511_06853 F511_06885 F511_06922 F511_06941 F511_06964 F511_06971 F511_07041 F511_07099 F511_07134 F511_07139 F511_07190 F511_07194 F511_07207 F511_07218 F511_07243 F511_07256 F511_07272 F511_07283
F511_07421 F511_07501 F511_07502 F511_07509 F511_07514 F511_07526 F511_07534 F511_07580 F511_07616 F511_07621 F511_07647 F511_07726 F511_07768 F511_07844 F511_07849 F511_07879 F511_07940 F511_07973 F511_07989 F511_08036 F511_08039 F511_08041 F511_08054 F511_08062 F511_08084
F511_08091 F511_08099 F511_08132 F511_08134 F511_08148 F511_08257 F511_08304 F511_08315 F511_08319 F511_08320 F511_08323 F511_08333 F511_08514 F511_08543 F511_08673 F511_08677 F511_08700 F511_08716 F511_08723 F511_08726 F511_08830 F511_08998 F511_09024 F511_09077 F511_09088
F511_09096 F511_09106 F511_09113 F511_09125 F511_09128 F511_09145 F511_09154 F511_09205 F511_09251 F511_09265 F511_09267 F511_09271 F511_09294 F511_09298 F511_09327 F511_09354 F511_09371 F511_09372 F511_09404 F511_09410 F511_09430 F511_09433 F511_09461 F511_09502 F511_09517
F511_09561 F511_09563 F511_09578 F511_09654 F511_09677 F511_09717 F511_09778 F511_09790 F511_09802 F511_09832 F511_09844 F511_09954 F511_09974 F511_10033 F511_10050 F511_10065 F511_10127 F511_10135 F511_10156 F511_10170 F511_10228 F511_10273 F511_10292 F511_10336 F511_10366
F511_10390 F511_10403 F511_10509 F511_10513 F511_10531 F511_10587 F511_10608 F511_10712 F511_10731 F511_10753 F511_10778 F511_10821 F511_10857 F511_10934 F511_11049 F511_11058 F511_11084 F511_11091 F511_11099 F511_11100 F511_11104 F511_11123 F511_11129 F511_11137 F511_11141
F511_11157 F511_11171 F511_11173 F511_11201 F511_11263 F511_11275 F511_11318 F511_11407 F511_11421 F511_11547 F511_11564 F511_11626 F511_11628 F511_11671 F511_11695 F511_11713 F511_11717 F511_11722 F511_11745 F511_11747 F511_11753 F511_11760 F511_11770 F511_11827 F511_11829
F511_11832 F511_11861 F511_11881 F511_11900 F511_11979 F511_11997 F511_12013 F511_12024 F511_12026 F511_12029 F511_12042 F511_12077 F511_12164 F511_12293 F511_12297 F511_12298 F511_12438 F511_12450 F511_12535 F511_12569 F511_12575 F511_12596 F511_12645 F511_12653 F511_12693
F511_12706 F511_12834 F511_12841 F511_12842 F511_12846 F511_12857 F511_12935 F511_12966 F511_12982 F511_13006 F511_13007 F511_13028 F511_13081 F511_13092 F511_13093 F511_13123 F511_13124 F511_13137 F511_13189 F511_13199 F511_13274 F511_13383 F511_13389 F511_13409 F511_13419
F511_13534 F511_13763 F511_13791 F511_13811 F511_13829 F511_13842 F511_13887 F511_13940 F511_13954 F511_13957 F511_13963 F511_14094 F511_14129 F511_14169 F511_14186 F511_14292 F511_14371 F511_14395 F511_14402 F511_14407 F511_14466 F511_14468 F511_14474 F511_14490 F511_14492
F511_14517 F511_14522 F511_14557 F511_14612 F511_14613 F511_14625 F511_14638 F511_14653 F511_14718 F511_14750 F511_14751 F511_14765 F511_14769 F511_14776 F511_14800 F511_14857 F511_14861 F511_14885 F511_14917 F511_15013 F511_15037 F511_15101 F511_15123 F511_15139 F511_15140
F511_15188 F511_15226 F511_15268 F511_15323 F511_15327 F511_15373 F511_15395 F511_15411 F511_15441 F511_15484 F511_15497 F511_15527 F511_15541 F511_15543 F511_15568 F511_15582 F511_15585 F511_15589 F511_15592 F511_15632 F511_15642 F511_15652 F511_15801 F511_15806 F511_15846
F511_15866 F511_15927 F511_15995 F511_16012 F511_16052 F511_16065 F511_16069 F511_16086 F511_16097 F511_16100 F511_16120 F511_16123 F511_16161 F511_16190 F511_16228 F511_16303 F511_16323 F511_16336 F511_16360 F511_16392 F511_16400 F511_16407 F511_16410 F511_16428 F511_16454
F511_16465 F511_16489 F511_16502 F511_16514 F511_16542 F511_16568 F511_16595 F511_16596 F511_16597 F511_16612 F511_16688 F511_16690 F511_16705 F511_16724 F511_16756 F511_16763 F511_16765 F511_16833 F511_16836 F511_16861 F511_16889 F511_16925 F511_16930 F511_16945 F511_16948
F511_16952 F511_16957 F511_16995 F511_17039 F511_17089 F511_17115 F511_17122 F511_17164 F511_17195 F511_17199 F511_17246 F511_17248 F511_17266 F511_17346 F511_17409 F511_17424 F511_17482 F511_17485 F511_17490 F511_17597 F511_17635 F511_17645 F511_17650 F511_17703 F511_17728
F511_17772 F511_17822 F511_17833 F511_17857 F511_17917 F511_17930 F511_18023 F511_18073 F511_18090 F511_18134 F511_18141 F511_18144 F511_18148 F511_18149 F511_18150 F511_18191 F511_18200 F511_18221 F511_18222 F511_18226 F511_18345 F511_18438 F511_18443 F511_18452 F511_18458
F511_18464 F511_18467 F511_18488 F511_18493 F511_18556 F511_18588 F511_18620 F511_18631 F511_18682 F511_18688 F511_18716 F511_18734 F511_18765 F511_18933 F511_18958 F511_19075 F511_19076 F511_19103 F511_19130 F511_19146 F511_19157 F511_19179 F511_19200 F511_19222 F511_19239
F511_19252 F511_19268 F511_19316 F511_19327 F511_19378 F511_19389 F511_19423 F511_19536 F511_19547 F511_19673 F511_19710 F511_19749 F511_19766 F511_19792 F511_19793 F511_19817 F511_19828 F511_19870 F511_19877 F511_19886 F511_19887 F511_19894 F511_19905 F511_19946 F511_19954
F511_19956 F511_19980 F511_19987 F511_19990 F511_20026 F511_20048 F511_20067 F511_20116 F511_20117 F511_20132 F511_20142 F511_20157 F511_20161 F511_20188 F511_20203 F511_20237 F511_20292 F511_20332 F511_20413 F511_20487 F511_20499 F511_20515 F511_20517 F511_20539 F511_20546
F511_20553 F511_20599 F511_20632 F511_20637 F511_20701 F511_20702 F511_20716 F511_20727 F511_20748 F511_20757 F511_20763 F511_20805 F511_20812 F511_20833 F511_20858 F511_20895 F511_20900 F511_20908 F511_20937 F511_20970 F511_20986 F511_21007 F511_21015 F511_21036 F511_21070
F511_21074 F511_21087 F511_21102 F511_21167 F511_21186 F511_21240 F511_21258 F511_21261 F511_21303 F511_21325 F511_21380 F511_21495 F511_21527 F511_21535 F511_21623 F511_21629 F511_21630 F511_21682 F511_21683 F511_21687 F511_21740 F511_21758 F511_21770 F511_21800 F511_21829
F511_21837 F511_21853 F511_21854 F511_21893 F511_21924 F511_21978 F511_22056 F511_22084 F511_22105 F511_22119 F511_22210 F511_22241 F511_22255 F511_22284 F511_22320 F511_22418 F511_22426 F511_22453 F511_22473 F511_22483 F511_22489 F511_22506 F511_22585 F511_22616 F511_22629
F511_22642 F511_22662 F511_22677 F511_22693 F511_22848 F511_23012 F511_23021 F511_23104 F511_23112 F511_23119 F511_23144 F511_23173 F511_23301 F511_23326 F511_23339 F511_23365 F511_23376 F511_23437 F511_23445 F511_23464 F511_23497 F511_23500 F511_23512 F511_23554 F511_23563
F511_23565 F511_23571 F511_23581 F511_23589 F511_23591 F511_23629 F511_23631 F511_23634 F511_23655 F511_23706 F511_23742 F511_23756 F511_23759 F511_23761 F511_23776 F511_23781 F511_23855 F511_23889 F511_23923 F511_23930 F511_23948 F511_23982 F511_23997 F511_24011 F511_24032
F511_24041 F511_24069 F511_24112 F511_24115 F511_24131 F511_24195 F511_24202 F511_24254 F511_24257 F511_24270 F511_24274 F511_24297 F511_24338 F511_24341 F511_24357 F511_24401 F511_24422 F511_24430 F511_24448 F511_24458 F511_24479 F511_24491 F511_24493 F511_24496 F511_24503
F511_24539 F511_24565 F511_24567 F511_24576 F511_24613 F511_24617 F511_24626 F511_24650 F511_24670 F511_24715 F511_24730 F511_24749 F511_24814 F511_24819 F511_24833 F511_24851 F511_24884 F511_24914 F511_24917 F511_24927 F511_24941 F511_24961 F511_24968 F511_25005 F511_25013
F511_25023 F511_25080 F511_25138 F511_25181 F511_25194 F511_25207 F511_25261 F511_25270 F511_25275 F511_25279 F511_25280 F511_25352 F511_25412 F511_25416 F511_25496 F511_25537 F511_25566 F511_25571 F511_25590 F511_25591 F511_25613 F511_25653 F511_25671 F511_25678 F511_25704
F511_25776 F511_25790 F511_25899 F511_25916 F511_25917 F511_25934 F511_25945 F511_25956 F511_25965 F511_26009 F511_26066 F511_26158 F511_26166 F511_26245 F511_26253 F511_26267 F511_26268 F511_26274 F511_26277 F511_26323 F511_26353 F511_26359 F511_26422 F511_26459 F511_26489
F511_26535 F511_26537 F511_26547 F511_26651 F511_26708 F511_26784 F511_26792 F511_26802 F511_26850 F511_26859 F511_26872 F511_26889 F511_26901 F511_26905 F511_26909 F511_26913 F511_26924 F511_26973 F511_26976 F511_27010 F511_27045 F511_27074 F511_27175 F511_27176 F511_27209
F511_27255 F511_27291 F511_27336 F511_27443 F511_27453 F511_27530 F511_27558 F511_27571 F511_27585 F511_27587 F511_27617 F511_27618 F511_27648 F511_27649 F511_27656 F511_27670 F511_27683 F511_27704 F511_27731 F511_27740 F511_27750 F511_27826 F511_27842 F511_27856 F511_27860
F511_27924 F511_27955 F511_27967 F511_27973 F511_28000 F511_28021 F511_28049 F511_28065 F511_28078 F511_28093 F511_28131 F511_28140 F511_28152 F511_28240 F511_28278 F511_28296 F511_28299 F511_28353 F511_28372 F511_28398 F511_28400 F511_28411 F511_28487 F511_28533 F511_28579
F511_28587 F511_28594 F511_28618 F511_28625 F511_28630 F511_28669 F511_28724 F511_28731 F511_28732 F511_28781 F511_28796 F511_28798 F511_28809 F511_28851 F511_28890 F511_28913 F511_28947 F511_28953 F511_29007 F511_29020 F511_29052 F511_29098 F511_29139 F511_29168 F511_29220
F511_29234 F511_29244 F511_29268 F511_29321 F511_29374 F511_29390 F511_29391 F511_29394 F511_29415 F511_29432 F511_29441 F511_29449 F511_29486 F511_29497 F511_29544 F511_29564 F511_29584 F511_29618 F511_29623 F511_29626 F511_29666 F511_29669 F511_29733 F511_29735 F511_29738
F511_29754 F511_29788 F511_29790 F511_29796 F511_29819 F511_29833 F511_29848 F511_29935 F511_29955 F511_30005 F511_30040 F511_30048 F511_30066 F511_30124 F511_30178 F511_30182 F511_30222 F511_30227 F511_30232 F511_30331 F511_30345 F511_30346 F511_30423 F511_30455 F511_30513
F511_30539 F511_30573 F511_30619 F511_30672 F511_30693 F511_30709 F511_30783 F511_30821 F511_30913 F511_30940 F511_30955 F511_30976 F511_30980 F511_31005 F511_31013 F511_31070 F511_31089 F511_31130 F511_31182 F511_31217 F511_31265 F511_31287 F511_31293 F511_31299 F511_31300
F511_31318 F511_31362 F511_31368 F511_31402 F511_31435 F511_31437 F511_31499 F511_31523 F511_31541 F511_31548 F511_31584 F511_31585 F511_31623 F511_31638 F511_31654 F511_31660 F511_31689 F511_31698 F511_31730 F511_31757 F511_31766 F511_31767 F511_31817 F511_31835 F511_31857
F511_31858 F511_31970 F511_31977 F511_31978 F511_31992 F511_32031 F511_32055 F511_32089 F511_32129 F511_32157 F511_32163 F511_32164 F511_32172 F511_32288 F511_32289 F511_32294 F511_32372 F511_32386 F511_32432 F511_32488 F511_32505 F511_32588 F511_32605 F511_32606 F511_32607
F511_32632 F511_32667 F511_32677 F511_32687 F511_32708 F511_32741 F511_32797 F511_32812 F511_32816 F511_32848 F511_32853 F511_32866 F511_32910 F511_32952 F511_32953 F511_32976 F511_32980 F511_33011 F511_33024 F511_33030 F511_33050 F511_33090 F511_33117 F511_33123 F511_33133
F511_33159 F511_33161 F511_33178 F511_33230 F511_33233 F511_33256 F511_33268 F511_33278 F511_33301 F511_33332 F511_33363 F511_33468 F511_33501 F511_33504 F511_33507 F511_33535 F511_33542 F511_33566 F511_33578 F511_33581 F511_33583 F511_33611 F511_33633 F511_33673 F511_33761
F511_33777 F511_33846 F511_33869 F511_33900 F511_33970 F511_33971 F511_34000 F511_34016 F511_34039 F511_34041 F511_34078 F511_34109 F511_34110 F511_34112 F511_34121 F511_34148 F511_34203 F511_34220 F511_34244 F511_34326 F511_34368 F511_34373 F511_34389 F511_34391 F511_34393
F511_34411 F511_34431 F511_34454 F511_34462 F511_34517 F511_34522 F511_34524 F511_34537 F511_34562 F511_34577 F511_34591 F511_34660 F511_34701 F511_34716 F511_34719 F511_34722 F511_34757 F511_34773 F511_34778 F511_34779 F511_34798 F511_34831 F511_34837 F511_34856 F511_34887
F511_34890 F511_34892 F511_34894 F511_35012 F511_35018 F511_35021 F511_35023 F511_35030 F511_35037 F511_35040 F511_35059 F511_35061 F511_35092 F511_35107 F511_35142 F511_35163 F511_35172 F511_35181 F511_35211 F511_35212 F511_35239 F511_35240 F511_35245 F511_35272 F511_35273
F511_35279 F511_35288 F511_35304 F511_35310 F511_35314 F511_35324 F511_35349 F511_35366 F511_35372 F511_35386 F511_35458 F511_35510 F511_35540 F511_35546 F511_35611 F511_35643 F511_35653 F511_35740 F511_35763 F511_35764 F511_35766 F511_35811 F511_35813 F511_35815 F511_35819
F511_35822 F511_35842 F511_35857 F511_35892 F511_35920 F511_35949 F511_35951 F511_36056 F511_36073 F511_36078 F511_36111 F511_36191 F511_36270 F511_36276 F511_36280 F511_36289 F511_36329 F511_36346 F511_36362 F511_36384 F511_36388 F511_36389 F511_36417 F511_36460 F511_36517
F511_36545 F511_36554 F511_36565 F511_36569 F511_36597 F511_36600 F511_36657 F511_36715 F511_36729 F511_36758 F511_36803 F511_36813 F511_36818 F511_36916 F511_36918 F511_36930 F511_36945 F511_36997 F511_37048 F511_37049 F511_37051 F511_37060 F511_37123 F511_37133 F511_37138
F511_37162 F511_37166 F511_37172 F511_37201 F511_37202 F511_37205 F511_37269 F511_37282 F511_37304 F511_37317 F511_37322 F511_37345 F511_37377 F511_37378 F511_37442 F511_37448 F511_37456 F511_37469 F511_37500 F511_37509 F511_37510 F511_37541 F511_37560 F511_37589 F511_37590
F511_37593 F511_37604 F511_37634 F511_37638 F511_37651 F511_37655 F511_37673 F511_37675 F511_37695 F511_37696 F511_37703 F511_37718 F511_37720 F511_37762 F511_37764 F511_37771 F511_37811 F511_37820 F511_37865 F511_37868 F511_37870 F511_37871 F511_37915 F511_37931 F511_37932
F511_37933 F511_38007 F511_38008 F511_38010 F511_38054 F511_38088 F511_38107 F511_38108 F511_38112 F511_38114 F511_38132 F511_38157 F511_38162 F511_38220 F511_38222 F511_38277 F511_38292 F511_38316 F511_38362 F511_38363 F511_38388 F511_38403 F511_38412 F511_38430 F511_38460
F511_38465 F511_38466 F511_38468 F511_38469 F511_38489 F511_38495 F511_38523 F511_38528 F511_38541 F511_38547 F511_38550 F511_38566 F511_38588 F511_38667 F511_38670 F511_38830 F511_38838 F511_38872 F511_38889 F511_38903 F511_38997 F511_39002 F511_39008 F511_39035 F511_39054
F511_39061 F511_39073 F511_39129 F511_39140 F511_39143 F511_39144 F511_39167 F511_39179 F511_39201 F511_39244 F511_39265 F511_39347 F511_39356 F511_39368 F511_39369 F511_39396 F511_39398 F511_39425 F511_39449 F511_39506 F511_39515 F511_39533 F511_39539 F511_39546 F511_39570
F511_39597 F511_39623 F511_39635 F511_39656 F511_39664 F511_39715 F511_39740 F511_39763 F511_39780 F511_39793 F511_39897 F511_39908 F511_39913 F511_39927 F511_39991 F511_39992 F511_40011 F511_40022 F511_40060 F511_40068 F511_40096 F511_40097 F511_40142 F511_40219 F511_40284
F511_40321 F511_40333 F511_40462 F511_40478 F511_40483 F511_40537 F511_40540 F511_40607 F511_40628 F511_40648 F511_40718 F511_40728 F511_40743 F511_40748 F511_40771 F511_40787 F511_40824 F511_40849 F511_40864 F511_40895 F511_40903 F511_40930 F511_40940 F511_40944 F511_40991
F511_41008 F511_41010 F511_41079 F511_41132 F511_41155 F511_41172 F511_41189 F511_41217 F511_41226 F511_41245 F511_41288 F511_41316 F511_41337 F511_41357 F511_41358 F511_41395 F511_41408 F511_41457 F511_41461 F511_41471 F511_41492 F511_41568 F511_41652 F511_41672 F511_41675
F511_41693 F511_41806 F511_41811 F511_41814 F511_41819 F511_41846 F511_41851 F511_41888 F511_41924 F511_41938 F511_41969 F511_41974 F511_41984 F511_42018 F511_42029 F511_42046 F511_42073 F511_42079 F511_42137 F511_42169 F511_42184 F511_42188 F511_42189 F511_42218 F511_42226
F511_42266 F511_42280 F511_42285 F511_42288 F511_42302 F511_42313 F511_42317 F511_42330 F511_42383 F511_42388 F511_42404 F511_42433 F511_42444 F511_42455 F511_42478 F511_42505 F511_42530 F511_42534 F511_42539 F511_42556 F511_42608 F511_42616 F511_42621 F511_42652 F511_42656
F511_42674 F511_42687 F511_42711 F511_42740 F511_42779 F511_42799 F511_42809 F511_42819 F511_42825 F511_42828 F511_42836 F511_42858 F511_42861 F511_42871 F511_42875 F511_42905 F511_42921 F511_42947 F511_42950 F511_42953 F511_42969 F511_42995 F511_42999 F511_43008 F511_43033
F511_43035 F511_43062 F511_43077 F511_43107 F511_43119 F511_43128 F511_43136 F511_43148 F511_43185 F511_43189 F511_43199 F511_43211 F511_43212 F511_43226 F511_43236 F511_43261 F511_43266 F511_43293 F511_43306 F511_43312 F511_43314 F511_43326 F511_43362 F511_43449 F511_43460
F511_43461 F511_43485 F511_43496 F511_43507 F511_43536 F511_43585 F511_43600 F511_43607 F511_43622 F511_43628 F511_43634 F511_43645 F511_43679 F511_43682 F511_43708 F511_43776 F511_43803 F511_43867 F511_43897 F511_43902 F511_43945 F511_44000 F511_44015 F511_44036 F511_44038
F511_44056 F511_44060 F511_44065 F511_44075 F511_44088 F511_44101 F511_44108 F511_44178 F511_44205 F511_44220 F511_44244 F511_44247 F511_44274 F511_44303 F511_44329 F511_44364 F511_44385 F511_44388 F511_44394 F511_44411 F511_44433 F511_44452 F511_44481 F511_44482 F511_44486
F511_44490 F511_44577 F511_44610 F511_44635 F511_44666 F511_44673 F511_44681 F511_44713 F511_44725 F511_44728 F511_44775 F511_44911 F511_44924 F511_44936 F511_44958 F511_44998 F511_45006 F511_45031 F511_45055 F511_45244 F511_45348 F511_45376 F511_45387 F511_45396 F511_45423
F511_45562 F511_45664 F511_45756 F511_46032 F511_46189 F511_46252 F511_46335 F511_46437 F511_46442 F511_46477 F511_46534 F511_46666 F511_46734 F511_47120 F511_47360

Regulon: F511_08284 targets
